Organism: Malus domestica
Source: MapMan bin assignment (PLAZA 5.0)

Genes assigned to this bin (2):
- MD08G1095600
- MD15G1077700

MapMan bin: Lipid metabolism > sphingolipid biosynthesis > serine C-palmitoyltransferase complex > catalytic subunit LCB1
Identifier: 5.4.1.1
Parent bin: Lipid metabolism > sphingolipid biosynthesis > serine C-palmitoyltransferase complex
